# Drug metabolism - cytochrome P450 - Tinamus guttatus (white-throated tinamou)
KEGG pathway tgt00982
Organism: Tinamus guttatus (white-throated tinamou) (Eukaryotes > Animals > Birds > Palaeognathae)
The steps and any description are KEGG's general ones. This genome's genes are matched to them by orthology.
Class: Metabolism > Xenobiotics biodegradation and metabolism

Reactions
Morphine (BAN) => Morphine-3-glucuronide. Morphine + UDP-glucuronate <=> Morphine-3-glucuronide + UDP (R08262, EC 2.4.1.17). Catalysed by glucuronosyltransferase: 104575493, 104573235.
Morphine (BAN) => Morphine-6-glucuronide. Morphine + UDP-glucuronate <=> Morphine-6-glucuronide + UDP (R08263, EC 2.4.1.17). Catalysed by glucuronosyltransferase: 104575493, 104573235.
Codeine (USP) => Codeine-6-glucuronide. UDP-glucuronate + Codeine <=> UDP + Codeine-6-glucuronide (R08261, EC 2.4.1.17). Catalysed by glucuronosyltransferase: 104575493, 104573235.
Tamoxifen (INN) => Tamoxifen N-oxide. Tamoxifen + Oxygen + NADPH + H+ <=> Tamoxifen N-oxide + NADP+ + H2O (R08266, EC 1.14.13.8). Catalysed by dimethylaniline monooxygenase (N-oxide forming) / hypotaurine monooxygenase: 104572736, FMO1 (104569974), FMO4 (104569982), FMO3 (104569983).
Aldophosphamide => 4-Glutathionyl cyclophosphamide. Aldophosphamide + Glutathione <=> 4-Glutathionyl cyclophosphamide + H2O (R08280, EC 2.5.1.18). Catalysed by glutathione S-transferase: 104570421, 104570422, 104581181, MGST2 (104572214), MGST1 (104567476), MGST3 (104578437), GSTO1 (104579902), 104570035, 104570036; prostaglandin-H2 D-isomerase / glutathione transferase: HPGDS (104573713); glutathione S-transferase kappa 1: GSTK1 (104564919).
Aldophosphamide => Alcophosphamide. Aldophosphamide + NADH + H+ <=> Alcophosphamide + NAD+ (R08281, EC 1.1.1.1). Catalysed by S-(hydroxymethyl)glutathione dehydrogenase / alcohol dehydrogenase: ADH5 (104572366), 104579628.
Aldophosphamide => Carboxyphosphamide. Aldophosphamide + NAD+ + H2O <=> Carboxyphosphamide + NADH + H+ (R08282, EC 1.2.1.5). Catalysed by aldehyde dehydrogenase (NAD(P)+): 104571934, 104571935, 104571939.
Aldophosphamide => Carboxyphosphamide. Aldophosphamide + NADP+ + H2O <=> Carboxyphosphamide + NADPH + H+ (R08283, EC 1.2.1.5). Catalysed by aldehyde dehydrogenase (NAD(P)+): 104571934, 104571935, 104571939.
2-Phenyl-1,3-propanediol monocarbamate => 3-Carbamoyl-2-phenylpropionaldehyde. 2-Phenyl-1,3-propanediol monocarbamate + NAD+ <=> 3-Carbamoyl-2-phenylpropionaldehyde + NADH + H+ (R08306, EC 1.1.1.1). Catalysed by S-(hydroxymethyl)glutathione dehydrogenase / alcohol dehydrogenase: ADH5, 104579628.
3-Carbamoyl-2-phenylpropionaldehyde => 3-Carbamoyl-2-phenylpropionic acid. 3-Carbamoyl-2-phenylpropionaldehyde + NAD+ + H2O <=> 3-Carbamoyl-2-phenylpropionic acid + NADH + H+ (R08307, EC 1.2.1.5). Catalysed by aldehyde dehydrogenase (NAD(P)+): 104571934, 104571935, 104571939.
4-Hydroxy-5-phenyltetrahydro-1,3-oxazin-2-one => 5-Phenyl-1,3-oxazinane-2,4-dione. 4-Hydroxy-5-phenyltetrahydro-1,3-oxazin-2-one + NAD+ <=> 5-Phenyl-1,3-oxazinane-2,4-dione + NADH + H+ (R08310, EC 1.1.1.1). Catalysed by S-(hydroxymethyl)glutathione dehydrogenase / alcohol dehydrogenase: ADH5, 104579628.
Didemethylcitalopram => Citalopram aldehyde. Didemethylcitalopram + H2O + Oxygen <=> Citalopram aldehyde + Ammonia + Hydrogen peroxide (R08348, EC 1.4.3.4). Catalysed by monoamine oxidase: MAOA (104569720), 104569722.
Citalopram aldehyde => Citalopram propionic acid. Citalopram aldehyde + H2O + Oxygen <=> Citalopram propionic acid + Hydrogen peroxide (R08349, EC 1.2.3.1). Catalysed by aldehyde oxidase: 104565871, AOX1 (104570847).
Demethylcitalopram => Citalopram aldehyde. Demethylcitalopram + Oxygen + H2O <=> Citalopram aldehyde + Methylamine + Hydrogen peroxide (R08347, EC 1.4.3.4). Catalysed by monoamine oxidase: MAOA, 104569722.
Citalopram (USP/INN) => Citalopram aldehyde. Citalopram + Oxygen + H2O <=> Citalopram aldehyde + Dimethylamine + Hydrogen peroxide (R08346, EC 1.4.3.4). Catalysed by monoamine oxidase: MAOA, 104569722.

Compounds on the reference map, across all species
Acrolein; Morphine; Hydroxytamoxifen; Codeine; Chloroacetaldehyde; Carbamazepine; Ifosfamide; Lidocaine; Tamoxifen; Methadone; Valproic acid; Oxcarbazepine; 10-Hydroxycarbazepine; Dihydroxycarbazepine; Carbamazepine-10,11-epoxide; Felbamate; Citalopram; 4-Hydroxycyclophosphamide; 4-Ketocyclophosphamide; Aldophosphamide; Carboxyphosphamide; Phosphoramide mustard; Cyclophosphamide; Levomethadyl acetate; 2,6-Dimethylaniline; 4-Glutathionyl cyclophosphamide; Normorphine; alpha-Hydroxytamoxifen; Tamoxifen N-oxide; N-Desmethyltamoxifen; Endoxifen; N,N-Didesmethyltamoxifen; alpha-Hydroxy-N-desmethyltamoxifen; Dechloroethylcyclophosphamide; Alcophosphamide; Nornitrogen mustard; 4-Hydroxyifosfamide; 4-Ketoifosfamide; 2-Dechloroethylifosfamide; Aldoifosfamide; Carboxyifosfamide; Alcoifosfamide; Isophosphoramide mustard; 3-Hydroxylidocaine; Monoethylglycinexylidide; Glycinexylidide; 4-Hydroxy-2,6-dimethylaniline; 2-Amino-3-methylbenzoate; 3-Hydroxymonoethylglycinexylidide; Norcodeine; Codeine-6-glucuronide; Morphine-6-glucuronide; 2-Hydroxyfelbamate; p-Hydroxyfelbamate; 2-Phenyl-1,3-propanediol monocarbamate; 3-Carbamoyl-2-phenylpropionaldehyde; 3-Carbamoyl-2-phenylpropionic acid; Atropaldehyde; 4-Hydroxy-5-phenyltetrahydro-1,3-oxazin-2-one; 5-Phenyl-1,3-oxazinane-2,4-dione; 2-Hydroxycarbamazepine; 3-Hydroxycarbamazepine; 2,3-Dihydroxycarbamazepine; 2-Hydroxyiminostilbene; 2H-Dibenz[b,f]azepin-2-one; Carbamazepine-o-quinone; Citalopram N-oxide; Demethylcitalopram; Didemethylcitalopram; Citalopram propionic acid; Citalopram aldehyde; Morphine-3-glucuronide; 2-n-Propyl-4-pentenoic acid; 4-Hydroxyvalproic acid; 5-Hydroxyvalproic acid; 3-Hydroxyvalproic acid; 3-Oxovalproic acid; 2-n-Propyl-2-pentenoic acid; 2-n-Propyl-3-pentenoic acid; 2-n-Propyl-4-oxopentanoic acid; 2-Propyl-2,4-pentadienoic acid; 2-Propylsuccinic acid; 2-Propylglutaric acid; 2-Ethylidene-1,5-dimethyl-3,3-diphenylpyrrolidine; 2-Ethyl-5-methyl-3,3-diphenyl-1-pyrroline; L-alpha-Acetyl-N-normethadol; L-alpha-Acetyl-N,N-dinormethadol
